Organism: Polaromonas vacuolata. Proteins placed by automatic annotation (unreviewed entries).

Sub-pathway: phosphatidylethanolamine from CDP-diacylglycerol
Step 2 of 2: phosphatidylserine decarboxylase (EC 4.1.1.65). Genes: psd (HC248_03522, A0A6H2HE71)
  a 1,2-diacyl-sn-glycero-3-phospho-L-serine + H(+) = a 1,2-diacyl-sn-glycero-3-phosphoethanolamine + CO2 [RHEA:20828]

Pathway: phosphatidylethanolamine biosynthesis (phospholipid metabolism) in Polaromonas vacuolata.
